DUMP biosynthesis in Planctopirus ephydatiae

Class: Pyrimidine metabolism. Proteins placed by automatic annotation (unreviewed entries).

Sub-pathway: dUMP from dCTP
Step 1 of 1: dCTP deaminase (dUMP-forming) (EC 3.5.4.30). Genes: dcd (Spb1_13960, A0A518GLP4)
  dCTP + 2 H2O = dUMP + NH4(+) + diphosphate [RHEA:19205]
